Organism: Triticum dicoccoides
Source: MapMan bin assignment (PLAZA 5.0)

Genes assigned to this bin (2):
- LOC119316588 (26S proteasome regulatory subunit 8 homolog A-like)
- TRIDC7BG041750

MapMan bin: Protein homeostasis > ubiquitin-proteasome system > 26S proteasome > 19S regulatory particle > ATPase components > regulatory component RPT6
Identifier: 19.2.5.2.1.6
Parent bin: Protein homeostasis > ubiquitin-proteasome system > 26S proteasome > 19S regulatory particle > ATPase components
